A KEGG organism pathway
Organism: Deinococcus wulumuqiensis (Prokaryotes > Bacteria > Deinococcota > Deinococcus)
Projected from a reference pathway through KEGG orthologs, so not all of it need apply to this organism.

[Reaction sequence 1]
1) L-Aspartate => 4-Phospho-L-aspartate. ATP + L-Aspartate <=> ADP + 4-Phospho-L-aspartate (R00480, EC 2.7.2.4). Catalysed by aspartate kinase: DVJ83_04150.
2) 4-Phospho-L-aspartate => L-Aspartate 4-semialdehyde. L-Aspartate 4-semialdehyde + Orthophosphate + NADP+ <=> 4-Phospho-L-aspartate + NADPH + H+ (R02291, EC 1.2.1.11). Catalysed by aspartate-semialdehyde dehydrogenase: DVJ83_01375.
3) L-Aspartate 4-semialdehyde <=> L-Homoserine. L-Homoserine + NAD+ <=> L-Aspartate 4-semialdehyde + NADH + H+ (R01773, EC 1.1.1.3). Catalysed by homoserine dehydrogenase: DVJ83_04850. Alternatively: L-Homoserine + NADP+ <=> L-Aspartate 4-semialdehyde + NADPH + H+ (R01775, EC 1.1.1.3). Catalysed by homoserine dehydrogenase: DVJ83_04850.
4) L-Homoserine => O-Phospho-L-homoserine. ATP + L-Homoserine <=> ADP + O-Phospho-L-homoserine (R01771, EC 2.7.1.39). Catalysed by homoserine kinase: DVJ83_09730.
5) O-Phospho-L-homoserine => L-Threonine. O-Phospho-L-homoserine + H2O <=> L-Threonine + Orthophosphate (R01466, EC 4.2.3.1). Catalysed by threonine synthase: DVJ83_14360.

[Reaction sequence 2]
1) Glycine + Lipoylprotein <=> [Protein]-S8-aminomethyldihydrolipoyllysine + CO2 (R03425, EC 1.4.4.2). Catalysed by glycine cleavage system P protein (glycine dehydrogenase): gcvP (DVJ83_02330).
2) [Protein]-S8-aminomethyldihydrolipoyllysine + Tetrahydrofolate <=> Dihydrolipoylprotein + 5,10-Methylenetetrahydrofolate + Ammonia (R04125, EC 2.1.2.10). Catalysed by glycine cleavage system T protein (aminomethyltransferase): gcvT (DVJ83_02320).
3) Dihydrolipoylprotein => Lipoylprotein. Dihydrolipoylprotein + NAD+ <=> Lipoylprotein + NADH + H+ (R03815, EC 1.8.1.4). Catalysed by dihydrolipoyl dehydrogenase: lpdA (DVJ83_09605), lpdA (DVJ83_10445).
4) From the substrate of step 2: Glycine + Tetrahydrofolate => Ammonia + 5,10-Methylenetetrahydrofolate. Glycine + Tetrahydrofolate + NAD+ <=> 5,10-Methylenetetrahydrofolate + Ammonia + CO2 + NADH + H+ (R01221, EC 1.4.1.27). Catalysed by glycine cleavage system P protein (glycine dehydrogenase): gcvP; dihydrolipoyl dehydrogenase: lpdA; glycine cleavage system T protein (aminomethyltransferase): gcvT; glycine cleavage system H protein: gcvH (DVJ83_02325).

[Further reactions]
* Glycine <=> L-Serine. 5,10-Methylenetetrahydrofolate + Glycine + H2O <=> Tetrahydrofolate + L-Serine (R00945, EC 2.1.2.1). Catalysed by glycine hydroxymethyltransferase: DVJ83_11295.
* L-Serine => Pyruvate. L-Serine <=> Pyruvate + Ammonia (R00220, EC 4.3.1.17, 4.3.1.19). Catalysed by L-serine dehydratase: sdaAB (DVJ83_00255), sdaAA (DVJ83_13035); threonine dehydratase: ilvA (DVJ83_08425).
* 3-Phospho-D-glycerate <=> 3-Phosphonooxypyruvate. 3-Phospho-D-glycerate + NAD+ <=> 3-Phosphonooxypyruvate + NADH + H+ (R01513, EC 1.1.1.95). Catalysed by D-3-phosphoglycerate dehydrogenase / 2-oxoglutarate reductase: DVJ83_04820.
* L-Threonine <=> Glycine. L-Threonine <=> Glycine + Acetaldehyde (R00751, EC 4.1.2.48). Catalysed by threonine aldolase: DVJ83_03895.
* Glycine <=> L-2-Amino-3-oxobutanoic acid. Acetyl-CoA + Glycine <=> CoA + L-2-Amino-3-oxobutanoic acid (R00371, EC 2.3.1.29). Catalysed by glycine C-acetyltransferase: DVJ83_09465.
* Aminoacetone => Methylglyoxal. Aminoacetone + H2O + Oxygen <=> Methylglyoxal + Ammonia + Hydrogen peroxide (R02529, EC 1.4.3.4). Catalysed by monoamine oxidase: DVJ83_14635.
* Glycine <=> Glyoxylate. Glycine + 2-Oxoglutarate <=> Glyoxylate + L-Glutamate (R00372, EC 2.6.1.44). Catalysed by alanine-glyoxylate transaminase / serine-glyoxylate transaminase / serine-pyruvate transaminase: DVJ83_04095.
* Glycine <=> L-Allothreonine. L-Allothreonine <=> Glycine + Acetaldehyde (R06171, EC 4.1.2.48). Catalysed by threonine aldolase: DVJ83_03895.
* L-Threonine => 2-Oxobutanoate. L-Threonine <=> 2-Oxobutanoate + Ammonia (R00996, EC 4.3.1.19). Catalysed by threonine dehydratase: ilvA.
* L-Threonine => L-2-Amino-3-oxobutanoic acid. L-Threonine + NAD+ <=> L-2-Amino-3-oxobutanoic acid + NADH + H+ (R01465, EC 1.1.1.103). Catalysed by threonine 3-dehydrogenase: DVJ83_05845.
* L-Serine <=> Hydroxypyruvate. L-Serine + Pyruvate <=> Hydroxypyruvate + L-Alanine (R00585, EC 2.6.1.51). Catalysed by alanine-glyoxylate transaminase / serine-glyoxylate transaminase / serine-pyruvate transaminase: DVJ83_04095.
* L-Serine <=> Glycine. L-Serine + Glyoxylate <=> Hydroxypyruvate + Glycine (R00588, EC 2.6.1.45). Catalysed by alanine-glyoxylate transaminase / serine-glyoxylate transaminase / serine-pyruvate transaminase: DVJ83_04095.
* L-Serine => L-Tryptophan. L-Serine + Indoleglycerol phosphate <=> L-Tryptophan + D-Glyceraldehyde 3-phosphate + H2O (R02722, EC 4.2.1.20). Catalysed by tryptophan synthase alpha chain: DVJ83_06530; tryptophan synthase beta chain: trpB (DVJ83_06535).
* 2-Phospho-D-glycerate <=> 3-Phospho-D-glycerate (R01518, EC 5.4.2.11, 5.4.2.12). Catalysed by 2,3-bisphosphoglycerate-dependent phosphoglycerate mutase: DVJ83_08200, DVJ83_10635; 2,3-bisphosphoglycerate-dependent phosphoglycerate mutase: DVJ83_12525; 2,3-bisphosphoglycerate-independent phosphoglycerate mutase: DVJ83_08795.

Name of this pathway: Glycine, serine and threonine metabolism - Deinococcus wulumuqiensis
KEGG pathway dwu00260
Class: Metabolism > Amino acid metabolism

[Modules complete in this genome]
* Threonine biosynthesis, aspartate => homoserine => threonine (M00018)
* Glycine cleavage system (M00621)
